Amino sugar and nucleotide sugar metabolism in unclassified Fusobacterium (metagenomic species pangenome msp_0587)
Subsystem of Gut microbiome atlas model msp_0587, a genome-scale metabolic model of unclassified Fusobacterium (metagenomic species pangenome msp_0587). It holds 22 reactions.
The model file names no subsystems; reactions are grouped by the subsystem or pathway that their identifiers have in BiGG, VMH, KEGG or MetaCyc, so a group may be only a fragment of its pathway.

1. CTP:N-acylneuraminate cytidylyltransferase (rxn00827), EC 2.7.7.43
   CTP + Neu5Ac => PPi + CMP-N-acetylneuraminate  (cytosol)

2. ATP:N-acetyl-D-glucosamine 6-phosphotransferase (rxn00892), EC 2.7.1.59
   ATP + N-Acetyl-D-glucosamine => ADP + N-Acetyl-D-glucosamine 6-phosphate  (cytosol)

3. N-Acetyl-D-glucosamine-6-phosphate amidohydrolase (rxn01484), EC 3.5.1.25
   H2O + N-Acetyl-D-glucosamine 6-phosphate => Acetate + D-Glucosamine phosphate  (cytosol)

4. D-Glucosamine-6-phosphate ketol-isomerase(deaminating) (rxn00552), EC 3.5.99.6
   H2O + D-Glucosamine phosphate <=> NH3 + D-fructose-6-phosphate  (cytosol)

5. D-Glucosamine 1-phosphate 1,6-phosphomutase (rxn01485), EC 5.4.2.10, 5.4.2.2
   D-Glucosamine1-phosphate <=> D-Glucosamine phosphate  (cytosol)

6. N-Acetyl-D-glucosamine 6-phosphate 2-epimerase (rxn01506), EC 5.1.3.9
   N-Acetyl-D-glucosamine 6-phosphate <=> N-Acetylmannosamine 6-phosphate  (cytosol)

7. N-Acetylneuraminate pyruvate-lyase (rxn01322), EC 4.1.3.3
   Neu5Ac <=> Pyruvate + N-Acetyl-D-mannosamine  (cytosol)

8. ATP:D-glucosamine phosphotransferase (rxn01439), EC 2.7.1.1, 2.7.1.8
   ATP + GLUM => ADP + D-Glucosamine phosphate  (cytosol)

9. CDPglucose 4,6-hydro-lyase (rxn01750), EC 4.2.1.45
   CDP-glucose => H2O + CDP-4-dehydro-6-deoxy-D-glucose  (cytosol)

10. CDP-4-dehydro-3,6-dideoxy-D-glucose:NAD+ 3-oxydoreductase (rxn02432), EC 1.17.1.1
   NADH + H+ + CDP-4-dehydro-6-deoxy-D-glucose => H2O + NAD + CDP-4-dehydro-3,6-dideoxy-D-glucose  (cytosol)

11. rxn02974, EC 1.-.-.-, 1.1.1.342
   NADPH + H+ + CDP-4-dehydro-3,6-dideoxy-D-glucose => NADP + CDPparatose  (cytosol)

12. CDP-abequose:NADP+ 4-oxidoreductase (rxn13999), EC 1.1.1.-, 4.2.1.-
   NADPH + H+ + CDP-4-dehydro-3,6-dideoxy-D-glucose <=> NADP + CDP-abequose  (cytosol)

13. CDP-4-dehydro-3,6-dideoxy-D-glucose:NADP+ 3-oxydoreductase (rxn02433), EC 1.17.1.1
   NADPH + H+ + CDP-4-dehydro-6-deoxy-D-glucose => H2O + NADP + CDP-4-dehydro-3,6-dideoxy-D-glucose  (cytosol)

14. CTP:N-acylneuraminate cytidylyltransferase (rxn02943), EC 2.7.7.43
   CTP + NeuNGc => PPi + CMP-NeuNGc  (cytosol)

15. Acetyl-CoA:D-glucosamine-1-phosphate N-acetyltransferase (rxn03638), EC 2.3.1.157, 2.3.1.4
   Acetyl-CoA + D-Glucosamine1-phosphate => CoA + H+ + N-Acetyl-D-glucosamine1-phosphate  (cytosol)

16. UTP:N-acetyl-alpha-D-glucosamine-1-phosphate uridylyltransferase (rxn00293), EC 2.7.7.23
   UTP + N-Acetyl-D-glucosamine1-phosphate <=> PPi + UDP-N-acetylglucosamine  (cytosol)

17. Phosphoenolpyruvate:UDP-N-acetyl-D-glucosamine (rxn00461), EC 2.5.1.7
   UDP-N-acetylglucosamine + Phosphoenolpyruvate <=> Phosphate + H+ + UDP-N-acetylglucosamine enolpyruvate  (cytosol)

18. UDP-N-acetylmuramate:NADP+ oxidoreductase (rxn02284), EC 1.1.1.158
   NADH + H+ + UDP-N-acetylglucosamine enolpyruvate => NAD + UDP-MurNAc  (cytosol)

19. UDP-N-acetylmuramate:NADP+ oxidoreductase (rxn02285), EC 1.1.1.158
   NADPH + H+ + UDP-N-acetylglucosamine enolpyruvate => NADP + UDP-MurNAc  (cytosol)

20. Protein-N(pai)-phosphohistidine:sugar N(pai)-phosphotransferase (rxn06883), EC 2.7.1.69
   H+ + N-Acetyl-D-glucosamine + Protein N-pros-phosphohistidine => N-Acetyl-D-glucosamine 6-phosphate + Protein histidine  (cytosol)

21. rxn07473, EC 1.1.1.-
   NAD + UDPglucuronate <=> NADH + CO2 + UDP-L-Ara4O  (cytosol)

22. rxn07475, EC 2.1.2.-
   10-Formyltetrahydrofolate + UDP-L-Ara4N => H+ + Tetrahydrofolate + UDP-L-Ara4FN  (cytosol)